Molybdopterin biosynthesis in Aedes albopictus

Class: Cofactor biosynthesis. Proteins placed by automatic annotation (unreviewed entries).

Other members. Genes: A0A023EU57
